Archaeosine-tRNA biosynthesis in Nitrosopumilus ureiphilus

Class: tRNA modification. Proteins placed by automatic annotation (unreviewed entries).

Member: tRNA-guanine(15) transglycosylase (EC 2.4.2.48). Genes: tgtA (C5F50_11275, A0A7D5RH49)
  guanosine(15) in tRNA + 7-cyano-7-carbaguanine = 7-cyano-7-carbaguanosine(15) in tRNA + guanine [RHEA:43164]
